Organism: Cardamine hirsuta
Source: MapMan bin assignment (PLAZA 5.0)

Genes assigned to this bin (3):
- CARHR183220
- CARHR063250
- CARHR081810

MapMan bin: Protein biosynthesis > ribosome biogenesis > rRNA biosynthesis > rRNA processing factor (IRP1)
Identifier: 17.1.1.4
Parent bin: Protein biosynthesis > ribosome biogenesis > rRNA biosynthesis
